MapMan bin: Vesicle trafficking > post-Golgi trafficking > clathrin coated vesicle (CCV) machinery > AP-4 vacuole cargo adaptor complex
Species: Vanilla planifolia
Database: MapMan bin assignment (PLAZA 5.0)
Identifier: 22.3.1.5
Parent bin: Vesicle trafficking > post-Golgi trafficking > clathrin coated vesicle (CCV) machinery
Child terms with annotated genes: Vesicle trafficking > post-Golgi trafficking > clathrin coated vesicle (CCV) machinery > AP-4 vacuole cargo adaptor complex > large subunit epsilon (AP4E) (1); Vesicle trafficking > post-Golgi trafficking > clathrin coated vesicle (CCV) machinery > AP-4 vacuole cargo adaptor complex > large subunit beta (AP4B) (1); Vesicle trafficking > post-Golgi trafficking > clathrin coated vesicle (CCV) machinery > AP-4 vacuole cargo adaptor complex > medium subunit mu (AP4M) (2); Vesicle trafficking > post-Golgi trafficking > clathrin coated vesicle (CCV) machinery > AP-4 vacuole cargo adaptor complex > small subunit sigma (AP4S) (2)

Vesicle trafficking > post-Golgi trafficking > clathrin coated vesicle (CCV) machinery > AP-4 vacuole cargo adaptor complex > large subunit epsilon (AP4E) (1):
HPP92_006225

Vesicle trafficking > post-Golgi trafficking > clathrin coated vesicle (CCV) machinery > AP-4 vacuole cargo adaptor complex > large subunit beta (AP4B) (1):
- HPP92_019990

Vesicle trafficking > post-Golgi trafficking > clathrin coated vesicle (CCV) machinery > AP-4 vacuole cargo adaptor complex > medium subunit mu (AP4M) (2):
HPP92_013348, HPP92_013343

Vesicle trafficking > post-Golgi trafficking > clathrin coated vesicle (CCV) machinery > AP-4 vacuole cargo adaptor complex > small subunit sigma (AP4S) (2):
- HPP92_009846
- HPP92_024117
